Organism: Marchantia polymorpha
Source: MapMan bin assignment (MapMan store resource 538)

NPR1-interactive transcription factor (1):
mapoly0026s0039

Regulatory protein (3):
mapoly0017s0019, mapoly0018s0017, mapolyy_b0001

Pipecolic acid metabolism (2):
mapoly0033s0116, mapoly0152s0014

MapMan bin: External stimuli response > pathogen > defense mechanisms > systemic acquired resistance (SAR)
Identifier: 26.9.3.1
Parent bin: External stimuli response > pathogen > defense mechanisms
Child terms with annotated genes: External stimuli response > pathogen > defense mechanisms > systemic acquired resistance (SAR) > NPR1-interactive transcription factor (TGA) (1); External stimuli response > pathogen > defense mechanisms > systemic acquired resistance (SAR) > regulatory protein (CBP60/SARD) (3); External stimuli response > pathogen > defense mechanisms > systemic acquired resistance (SAR) > pipecolic acid metabolism (2)
